Organism: Deinococcus koreensis. Proteins placed by automatic annotation (unreviewed entries).

Member: phosphopentomutase (EC 5.4.2.7). Genes: deoB (CVO96_06270, A0A2K3UWZ3)
  2-deoxy-alpha-D-ribose 1-phosphate = 2-deoxy-D-ribose 5-phosphate [RHEA:27658]
  alpha-D-ribose 1-phosphate = D-ribose 5-phosphate [RHEA:18793]

Pathway: 5-phospho-alpha-D-ribose 1-diphosphate biosynthesis (metabolic intermediate biosynthesis) in Deinococcus koreensis.
